Riboflavin biosynthesis in Bacillus manliponensis

Class: Cofactor biosynthesis. Proteins placed by automatic annotation (unreviewed entries).

Sub-pathway: 2-hydroxy-3-oxobutyl phosphate from D-ribulose 5-phosphate
Step 1 of 1: 3,4-dihydroxy-2-butanone-4-phosphate synthase (EC 4.1.99.12); GTP cyclohydrolase II (EC 3.5.4.25). Genes: ribBA (BAMA_09945, A0A073KFM3)
  D-ribulose 5-phosphate = (2S)-2-hydroxy-3-oxobutyl phosphate + formate + H(+) [RHEA:18457]
  GTP + 4 H2O = 2,5-diamino-6-hydroxy-4-(5-phosphoribosylamino)-pyrimidine + formate + 2 phosphate + 3 H(+) [RHEA:23704]

Sub-pathway: 5-amino-6-(D-ribitylamino)uracil from GTP
Step 2 of 4: diaminohydroxyphosphoribosylaminopyrimidine deaminase (EC 3.5.4.26); 5-amino-6-(5-phosphoribosylamino)uracil reductase (EC 1.1.1.193). Genes: BAMA_09935 (A0A073K3D3)
  2,5-diamino-6-hydroxy-4-(5-phosphoribosylamino)-pyrimidine + H2O + H(+) = 5-amino-6-(5-phospho-D-ribosylamino)uracil + NH4(+) [RHEA:21868]
  5-amino-6-(5-phospho-D-ribitylamino)uracil + NADP(+) = 5-amino-6-(5-phospho-D-ribosylamino)uracil + NADPH + H(+) [RHEA:17845]

Sub-pathway: riboflavin from 2-hydroxy-3-oxobutyl phosphate and 5-amino-6-(D-ribitylamino)uracil
Step 1 of 2: 6,7-dimethyl-8-ribityllumazine synthase (EC 2.5.1.78). Genes: ribH (BAMA_09950, A0A073K1B7)
  (2S)-2-hydroxy-3-oxobutyl phosphate + 5-amino-6-(D-ribitylamino)uracil = 6,7-dimethyl-8-(1-D-ribityl)lumazine + phosphate + 2 H2O + H(+) [RHEA:26152]
